Organism: Luteibacter rhizovicinus DSM 16549. Proteins placed by automatic annotation (unreviewed entries).

Sub-pathway: 7,8-dihydroneopterin triphosphate from GTP
Step 1 of 1: GTP cyclohydrolase I (EC 3.5.4.16). Genes: folE (BJI69_09680, A0A0G9HBH7), folE2 (BJI69_00735, A0A1L3ENH7)
  GTP + H2O = 7,8-dihydroneopterin 3'-triphosphate + formate + H(+) [RHEA:17473]

Pathway: 7,8-dihydroneopterin triphosphate biosynthesis (cofactor biosynthesis) in Luteibacter rhizovicinus DSM 16549.
